Pathway: Nucleotide excision repair - Hippoglossus hippoglossus (Atlantic halibut)
KEGG pathway hhip03420
Organism: Hippoglossus hippoglossus (Atlantic halibut) (Eukaryotes > Animals > Fishes > other Teleostei)
The steps and any description are KEGG's general ones. This genome's genes are matched to them by orthology.
Class: Genetic Information Processing > Replication and repair

Genes:
* cdk7 (117767268): cyclin-dependent kinase 7 [K02202; EC 2.7.11.22, 2.7.11.23]
* pole (117768272): DNA polymerase epsilon catalytic subunit A [K02324; EC 2.7.7.7]
* pole2 (117755896): DNA polymerase epsilon subunit 2 [K02325; EC 2.7.7.7]
* pole3 (117752547): DNA polymerase epsilon subunit 3 [K02326; EC 2.7.7.7]
* pold1 (117766721): DNA polymerase delta catalytic subunit [K02327; EC 2.7.7.7]
* pold2 (117767480): DNA polymerase delta subunit 2 [K02328]
* polr2a (117752032): DNA-directed RNA polymerase II subunit RPB1 [K03006; EC 2.7.7.6]
* polr2l (117759493): DNA-directed RNA polymerases I, II, and III subunit RPABC5 [K03007]
* polr2j (117762162): DNA-directed RNA polymerase II subunit RPB11-a [K03008]
* polr2k (117770172): DNA-directed RNA polymerases I, II, and III subunit RPABC4 [K03009]
* polr2b (117761321): DNA-directed RNA polymerase II subunit RPB2 [K03010; EC 2.7.7.6]
* polr2c (117762800): DNA-directed RNA polymerase II subunit RPB3 [K03011]
* polr2d (117772489): DNA-directed RNA polymerase II subunit RPB4 [K03012]
* polr2eb (117759866): DNA-directed RNA polymerases I, II, and III subunit RPABC1 [K03013]
* polr2f (117766290): DNA-directed RNA polymerases I, II, and III subunit RPABC2 [K03014]
* polr2gl (117769381): DNA-directed RNA polymerase II subunit RPB7 [K03015]
* polr2h (117760384): DNA-directed RNA polymerases I, II, and III subunit RPABC3 [K03016]
* polr2i (117773490): DNA-directed RNA polymerase II subunit RPB9 [K03017]
* gtf2h1 (117762602): general transcription factor IIH subunit 1 [K03141]
* gtf2h2 (117767864): general transcription factor IIH subunit 2 isoform X1 [K03142]
* gtf2h3 (117768298): general transcription factor IIH subunit 3 [K03143]
* gtf2h4 (117770292): general transcription factor IIH subunit 4 [K03144]
* pold3 (117777895): DNA polymerase delta subunit 3 isoform X1 [K03504]
* pold4 (117776265): DNA polymerase delta subunit 4 isoform X1 [K03505]
* pole4 (117760692): DNA polymerase epsilon subunit 4 isoform X1 [K03506; EC 2.7.7.7]
* rbx1 (117766292): E3 ubiquitin-protein ligase RBX1 [K03868; EC 2.3.2.32]
* pcna (117768017): proliferating cell nuclear antigen [K04802]
* ccnh (117767785): cyclin-H [K06634]
* rpa1 (117773008): replication protein A 70 kDa DNA-binding subunit [K07466]
* 117773856: replication protein A 70 kDa DNA-binding subunit-like isoform X1 [K07466]
* ddb2 (117763457): DNA damage-binding protein 2 isoform X1 [K10140]
* ercc8 (117767981): DNA excision repair protein ERCC-8 [K10570]
* cul4a (117758785): cullin-4A isoform X1 [K10609]
* cul4b (117769502): cullin-4B isoform X1 [K10609]
* ddb1 (117758434): DNA damage-binding protein 1 [K10610]
* 117770528: replication protein A 32 kDa subunit-like [K10739]
* rpa2 (117776539): replication protein A 32 kDa subunit isoform X1 [K10739]
* rpa3 (117771146): replication protein A 14 kDa subunit [K10740]
* lig1 (117777886): DNA ligase 1 [K10747; EC 6.5.1.1, 6.5.1.6, 6.5.1.7]
* rfc1 (117761572): replication factor C subunit 1 [K10754]
* rfc4 (117760677): replication factor C subunit 4 [K10755]
* rfc2 (117765264): replication factor C subunit 2 [K10755]
* rfc5 (117768189): replication factor C subunit 5 [K10756]
* rfc3 (117774009): replication factor C subunit 3 [K10756]
* xpc (117764838): DNA repair protein complementing XP-C cells isoform X1 [K10838]
* rad23ab (117760767): RAD23 homolog A, nucleotide excision repair protein b isoform X1 [K10839]
* rad23aa (117766633): RAD23 homolog A, nucleotide excision repair protein a [K10839]
* rad23b (117772012): UV excision repair protein RAD23 homolog B [K10839]
* cetn2 (117768987): caltractin [K10840]
* ercc6 (117775947): DNA excision repair protein ERCC-6 [K10841]
* mnat1 (117755547): CDK-activating kinase assembly factor MAT1 isoform X1 [K10842]
* ercc3 (117759218): general transcription and DNA repair factor IIH helicase subunit XPB [K10843; EC 5.6.2.4]
* ercc2 (117773290): general transcription and DNA repair factor IIH helicase subunit XPD [K10844; EC 5.6.2.3]
* gtf2h5 (117758555): general transcription factor IIH subunit 5 [K10845]
* ercc5 (117759598): DNA repair protein complementing XP-G cells isoform X1 [K10846]
* xpa (117769847): DNA repair protein complementing XP-A cells [K10847]
* ercc4 (117753202): DNA repair endonuclease XPF [K10848; EC 3.1.-.-]
* ercc1 (117754779): DNA excision repair protein ERCC-1 [K10849]
* polr2m (117758344): DNA-directed RNA polymerase II subunit GRINL1A [K21987]
* uvssa (117769676): UV-stimulated scaffold protein A isoform X1 [K23720]
